Riboflavin biosynthesis in Helicobacter typhlonius

Class: Cofactor biosynthesis. Proteins placed by automatic annotation (unreviewed entries).

Sub-pathway: 2-hydroxy-3-oxobutyl phosphate from D-ribulose 5-phosphate
Step 1 of 1: 3,4-dihydroxy-2-butanone-4-phosphate synthase (EC 4.1.99.12). Genes: ribB (LS75_007735, A0A099UI43)
  D-ribulose 5-phosphate = (2S)-2-hydroxy-3-oxobutyl phosphate + formate + H(+) [RHEA:18457]

Sub-pathway: 5-amino-6-(D-ribitylamino)uracil from GTP
Step 1 of 4: GTP cyclohydrolase II (EC 3.5.4.25). Genes: ribA (LS75_004670, A0A099UE90)
  GTP + 4 H2O = 2,5-diamino-6-hydroxy-4-(5-phosphoribosylamino)-pyrimidine + formate + 2 phosphate + 3 H(+) [RHEA:23704]

Sub-pathway: riboflavin from 2-hydroxy-3-oxobutyl phosphate and 5-amino-6-(D-ribitylamino)uracil
Step 1 of 2: 6,7-dimethyl-8-ribityllumazine synthase (EC 2.5.1.78). Genes: ribH (LS75_004705, A0A099UE84)
  (2S)-2-hydroxy-3-oxobutyl phosphate + 5-amino-6-(D-ribitylamino)uracil = 6,7-dimethyl-8-(1-D-ribityl)lumazine + phosphate + 2 H2O + H(+) [RHEA:26152]

Not placed at a step:
Other members. Genes: ribD (LS75_006980, A0A4U8RY94)
